MapMan bin: External stimuli response > salinity > gibberellin-abscisic acid signalling pathways crosstalk > transcription factor (DELLA)
Species: Triticum dicoccoides
Database: MapMan bin assignment (PLAZA 5.0)
Identifier: 26.6.2.1
Parent bin: External stimuli response > salinity > gibberellin-abscisic acid signalling pathways crosstalk

Genes assigned to this bin (4):
- LOC119286923 (DELLA protein RHT-1)
- LOC119294785 (DELLA protein RHT-1)
- TRIDC3AG034870
- TRIDC3BG039300
